Cell Envelope Biosynthesis in cyanobacterium PCC 7702
Subsystem of EMBL GEMs cyanobacterium PCC 7702, a genome-scale metabolic model of cyanobacterium PCC 7702. It holds 99 reactions and 38 genes.
The model file names no subsystems; reactions are grouped by the subsystem or pathway that their identifiers have in BiGG, VMH, KEGG or MetaCyc, so a group may be only a fragment of its pathway.

1. 3-oxoacyl-[acyl-carrier-protein] reductase (n-C4:0) (3OAR40), EC 1.1.1.100
   Acetoacetyl-ACP + H+ + NADPH <=> (3R)-3-Hydroxyacyl-[acyl-carrier protein] + NADP+  (cytosol)
   Genes: WP_017319488.1 or WP_017323228.1 or WP_017323827.1 or WP_017323830.1

2. 3-hydroxyacyl-[acyl-carrier-protein] dehydratase (n-C4:0) (3HAD40), EC 4.2.1.58
   (3R)-3-Hydroxyacyl-[acyl-carrier protein] => But-2-enoyl-[acyl-carrier protein] + H2O  (cytosol)
   Genes: WP_017322845.1

3. Enoyl-[acyl-carrier-protein] reductase (NADPH) (n-C4:0) (EAR40y), EC 2.3.1.86
   But-2-enoyl-[acyl-carrier protein] + H+ + NADPH => Butyryl-ACP (n-C4:0ACP) + NADP+  (cytosol)
   Genes: WP_017321410.1

4. 3-oxoacyl-[acyl-carrier-protein] synthase (n-C6:0) (3OAS60), EC 2.3.1.86
   Butyryl-ACP (n-C4:0ACP) + H+ + Malonyl-[acyl-carrier protein] => 3-Oxohexanoyl-[acyl-carrier protein] + Acyl carrier protein + CO2  (cytosol)
   Genes: WP_017319976.1 or WP_017320928.1 or WP_017322864.1

5. 3-oxoacyl-[acyl-carrier-protein] reductase (n-C6:0) (3OAR60), EC 2.3.1.86
   3-Oxohexanoyl-[acyl-carrier protein] + H+ + NADPH <=> (R)-3-Hydroxyhexanoyl-[acyl-carrier protein] + NADP+  (cytosol)
   Genes: WP_017319488.1 or WP_017323228.1 or WP_017323827.1 or WP_017323830.1

6. 3-hydroxyacyl-[acyl-carrier-protein] dehydratase (n-C6:0) (3HAD60), EC 4.2.1.59
   (R)-3-Hydroxyhexanoyl-[acyl-carrier protein] => H2O + Trans-Hex-2-enoyl-[acyl-carrier protein]  (cytosol)
   Genes: WP_017322845.1

7. Enoyl-[acyl-carrier-protein] reductase (NADPH) (n-C6:0) (EAR60y), EC 2.3.1.86
   H+ + NADPH + Trans-Hex-2-enoyl-[acyl-carrier protein] => Hexanoyl-ACP (n-C6:0ACP) + NADP+  (cytosol)
   Genes: WP_017321410.1

8. 3-oxoacyl-[acyl-carrier-protein] synthase (n-C8:0) (3OAS80), EC 2.3.1.86
   H+ + Hexanoyl-ACP (n-C6:0ACP) + Malonyl-[acyl-carrier protein] => 3-Oxooctanoyl-[acyl-carrier protein] + Acyl carrier protein + CO2  (cytosol)
   Genes: WP_017319976.1 or WP_017320928.1 or WP_017322864.1

9. 3-oxoacyl-[acyl-carrier-protein] reductase (n-C8:0) (3OAR80), EC 2.3.1.86
   3-Oxooctanoyl-[acyl-carrier protein] + H+ + NADPH <=> (R)-3-Hydroxyoctanoyl-[acyl-carrier protein] + NADP+  (cytosol)
   Genes: WP_017319488.1 or WP_017323228.1 or WP_017323827.1 or WP_017323830.1

10. 3-hydroxyacyl-[acyl-carrier-protein] dehydratase (n-C8:0) (3HAD80), EC 4.2.1.59
   (R)-3-Hydroxyoctanoyl-[acyl-carrier protein] => H2O + Trans-Oct-2-enoyl-[acyl-carrier protein]  (cytosol)
   Genes: WP_017322845.1

11. Enoyl-[acyl-carrier-protein] reductase (NADPH) (n-C8:0) (EAR80y), EC 2.3.1.86
   H+ + NADPH + Trans-Oct-2-enoyl-[acyl-carrier protein] => NADP+ + Octanoyl-ACP (n-C8:0ACP)  (cytosol)
   Genes: WP_017321410.1

12. 3-oxoacyl-[acyl-carrier-protein] synthase (n-C10:0) (3OAS100), EC 2.3.1.86
   H+ + Malonyl-[acyl-carrier protein] + Octanoyl-ACP (n-C8:0ACP) => 3-Oxodecanoyl-[acyl-carrier protein] + Acyl carrier protein + CO2  (cytosol)
   Genes: WP_017319976.1 or WP_017320928.1 or WP_017322864.1

13. 3-oxoacyl-[acyl-carrier-protein] reductase (n-C10:0) (3OAR100), EC 2.3.1.86
   3-Oxodecanoyl-[acyl-carrier protein] + H+ + NADPH <=> (R)-3-Hydroxydecanoyl-[acyl-carrier protein] + NADP+  (cytosol)
   Genes: WP_017319488.1 or WP_017323228.1 or WP_017323827.1 or WP_017323830.1

14. 3-hydroxyacyl-[acyl-carrier-protein] dehydratase (n-C10:0) (3HAD100), EC 4.2.1.59
   (R)-3-Hydroxydecanoyl-[acyl-carrier protein] => H2O + Trans-Dec-2-enoyl-[acyl-carrier protein]  (cytosol)
   Genes: WP_017322845.1

15. Enoyl-[acyl-carrier-protein] reductase (NADPH) (n-C10:0) (EAR100y), EC 2.3.1.86
   H+ + NADPH + Trans-Dec-2-enoyl-[acyl-carrier protein] => Decanoyl-ACP (n-C10:0ACP) + NADP+  (cytosol)
   Genes: WP_017321410.1

16. 3-oxoacyl-[acyl-carrier-protein] synthase (n-C12:0) (3OAS120), EC 2.3.1.86
   Decanoyl-ACP (n-C10:0ACP) + H+ + Malonyl-[acyl-carrier protein] => 3-Oxododecanoyl-[acyl-carrier protein] + Acyl carrier protein + CO2  (cytosol)
   Genes: WP_017319976.1 or WP_017320928.1 or WP_017322864.1

17. 3-oxoacyl-[acyl-carrier-protein] reductase (n-C12:0) (3OAR120), EC 2.3.1.86
   3-Oxododecanoyl-[acyl-carrier protein] + H+ + NADPH <=> (R)-3-Hydroxydodecanoyl-[acyl-carrier protein] + NADP+  (cytosol)
   Genes: WP_017319488.1 or WP_017323228.1 or WP_017323827.1 or WP_017323830.1

18. 3-hydroxyacyl-[acyl-carrier-protein] dehydratase (n-C12:0) (3HAD120), EC 4.2.1.59
   (R)-3-Hydroxydodecanoyl-[acyl-carrier protein] => H2O + Trans-Dodec-2-enoyl-[acyl-carrier protein]  (cytosol)
   Genes: WP_017322845.1

19. Enoyl-[acyl-carrier-protein] reductase (NADPH) (n-C12:0) (EAR120y), EC 2.3.1.86
   H+ + NADPH + Trans-Dodec-2-enoyl-[acyl-carrier protein] => Dodecanoyl-ACP (n-C12:0ACP) + NADP+  (cytosol)
   Genes: WP_017321410.1

20. 3-oxoacyl-[acyl-carrier-protein] synthase (n-C14:0) (3OAS140), EC 2.3.1.86
   Dodecanoyl-ACP (n-C12:0ACP) + H+ + Malonyl-[acyl-carrier protein] => 3-Oxotetradecanoyl-[acyl-carrier protein] + Acyl carrier protein + CO2  (cytosol)
   Genes: WP_017319976.1 or WP_017320928.1 or WP_017322864.1

21. 3-oxoacyl-[acyl-carrier-protein] reductase (n-C14:0) (3OAR140), EC 2.3.1.86
   3-Oxotetradecanoyl-[acyl-carrier protein] + H+ + NADPH <=> (R)-3-Hydroxytetradecanoyl-[acyl-carrier protein] + NADP+  (cytosol)
   Genes: WP_017319488.1 or WP_017323228.1 or WP_017323827.1 or WP_017323830.1

22. 3-hydroxyacyl-[acyl-carrier-protein] dehydratase (n-C14:0) (3HAD140), EC 4.2.1.59
   (R)-3-Hydroxytetradecanoyl-[acyl-carrier protein] => H2O + Trans-Tetradec-2-enoyl-[acyl-carrier protein]  (cytosol)
   Genes: WP_017322845.1

23. Enoyl-[acyl-carrier-protein] reductase (NADPH) (n-C14:0) (EAR140y), EC 2.3.1.86
   H+ + NADPH + Trans-Tetradec-2-enoyl-[acyl-carrier protein] => Myristoyl-ACP (n-C14:0ACP) + NADP+  (cytosol)
   Genes: WP_017321410.1

24. 3-oxoacyl-[acyl-carrier-protein] synthase (n-C16:0) (3OAS160), EC 2.3.1.86
   H+ + Malonyl-[acyl-carrier protein] + Myristoyl-ACP (n-C14:0ACP) => 3-Oxohexadecanoyl-[acyl-carrier protein] + Acyl carrier protein + CO2  (cytosol)
   Genes: WP_017319976.1 or WP_017320928.1 or WP_017322864.1

25. 3-oxoacyl-[acyl-carrier-protein] reductase (n-C16:0) (3OAR160), EC 2.3.1.86
   3-Oxohexadecanoyl-[acyl-carrier protein] + H+ + NADPH <=> R-3-hydroxypalmitoyl-[acyl-carrier protein] + NADP+  (cytosol)
   Genes: WP_017319488.1 or WP_017323228.1 or WP_017323827.1 or WP_017323830.1

26. 3-hydroxyacyl-[acyl-carrier-protein] dehydratase (n-C16:0) (3HAD160), EC 4.2.1.59
   R-3-hydroxypalmitoyl-[acyl-carrier protein] => H2O + Trans-Hexadec-2-enoyl-[acyl-carrier protein]  (cytosol)
   Genes: WP_017322845.1

27. Enoyl-[acyl-carrier-protein] reductase (NADPH) (n-C16:0) (EAR160y), EC 1.3.1.10
   H+ + NADPH + Trans-Hexadec-2-enoyl-[acyl-carrier protein] => NADP+ + Palmitoyl-ACP (n-C16:0ACP)  (cytosol)
   Genes: WP_017321410.1

28. 3-oxoacyl-[acyl-carrier-protein] synthase (n-C18:0) (3OAS180), EC 2.3.1.41
   H+ + Malonyl-[acyl-carrier protein] + Palmitoyl-ACP (n-C16:0ACP) => 3-Oxooctadecanoyl-[acyl-carrier protein] + Acyl carrier protein + CO2  (cytosol)
   Genes: WP_017319976.1 or WP_017320928.1 or WP_017322864.1

29. 3-oxoacyl-[acyl-carrier-protein] reductase (n-C18:0) (3OAR180), EC 1.1.1.100
   3-Oxooctadecanoyl-[acyl-carrier protein] + H+ + NADPH <=> (R)-3-Hydroxyoctadecanoyl-[acyl-carrier protein] + NADP+  (cytosol)
   Genes: WP_017319488.1 or WP_017323228.1 or WP_017323827.1 or WP_017323830.1

30. 3-hydroxyacyl-[acyl-carrier-protein] dehydratase (n-C18:0) (3HAD180), EC 4.2.1.61
   (R)-3-Hydroxyoctadecanoyl-[acyl-carrier protein] => H2O + Trans-octadec-2-enoyl-[acyl-carrier protein]  (cytosol)
   Genes: WP_017322845.1

31. Enoyl-[acyl-carrier-protein] reductase (NADPH) (n-C18:0) (EAR180y), EC 1.3.1.10
   H+ + NADPH + Trans-octadec-2-enoyl-[acyl-carrier protein] => NADP+ + Octadecanoyl-ACP (n-C18:0ACP)  (cytosol)
   Genes: WP_017321410.1

32. Acyl-[acyl-carrier-protein] synthetase (n-C14:0) (AACPS1), EC 6.2.1.20
   Acyl carrier protein + ATP + Tetradecanoate (n-C14:0) => AMP + Myristoyl-ACP (n-C14:0ACP) + Diphosphate  (cytosol)
   Genes: WP_038315668.1

33. Acyl-[acyl-carrier-protein] synthetase  (n-C14:1) (AACPS2), EC 6.2.1.20
   Acyl carrier protein + ATP + Tetradecenoate (n-C14:1) => AMP + Diphosphate + Cis-tetradec-7-enoyl-[acyl-carrier protein] (n-C14:1)  (cytosol)
   Genes: WP_038315668.1

34. 3-oxoacyl-[acyl-carrier-protein] synthase (n-C16:1) (3OAS161), EC 2.3.1.41
   H+ + Malonyl-[acyl-carrier protein] + Cis-tetradec-7-enoyl-[acyl-carrier protein] (n-C14:1) => 3-oxo-cis-palm-9-eoyl-[acyl-carrier protein] + Acyl carrier protein + CO2  (cytosol)
   Genes: WP_017319976.1 or WP_017320928.1 or WP_017322864.1

35. 3-oxoacyl-[acyl-carrier-protein] reductase (n-C16:1) (3OAR161), EC 1.1.1.100
   3-oxo-cis-palm-9-eoyl-[acyl-carrier protein] + H+ + NADPH => (R)-3-hydroxy-cis-palm-9-eoyl-[acyl-carrier protein] + NADP+  (cytosol)
   Genes: WP_017319488.1 or WP_017323228.1 or WP_017323827.1 or WP_017323830.1

36. 3-hydroxyacyl-[acyl-carrier-protein] dehydratase (n-C16:1) (3HAD161), EC 4.2.1.61
   (R)-3-hydroxy-cis-palm-9-eoyl-[acyl-carrier protein] => H2O + Trans-3-cis-9-palmitoleoyl-[acyl-carrier protein]  (cytosol)
   Genes: WP_017322845.1

37. Enoyl-[acyl-carrier-protein] reductase (NADPH) (n-C16:1) (EAR161y), EC 1.3.1.10
   H+ + NADPH + Trans-3-cis-9-palmitoleoyl-[acyl-carrier protein] => Cis-hexadec-9-enoyl-[acyl-carrier protein] (n-C16:1) + NADP+  (cytosol)
   Genes: WP_017321410.1

38. 3-oxoacyl-[acyl-carrier-protein] synthase (n-C18:1) (3OAS181), EC 2.3.1.179
   H+ + Cis-hexadec-9-enoyl-[acyl-carrier protein] (n-C16:1) + Malonyl-[acyl-carrier protein] => 3-oxo-cis-vacc-11-enoyl-[acyl-carrier protein] + Acyl carrier protein + CO2  (cytosol)
   Genes: WP_017319976.1 or WP_017320928.1 or WP_017322864.1

39. 3-oxoacyl-[acyl-carrier-protein] reductase (n-C18:1) (3OAR181), EC 1.1.1.100
   3-oxo-cis-vacc-11-enoyl-[acyl-carrier protein] + H+ + NADPH => (R)-3-hydroxy-cis-vacc-11-enoyl-[acyl-carrier protein] + NADP+  (cytosol)
   Genes: WP_017319488.1 or WP_017323228.1 or WP_017323827.1 or WP_017323830.1

40. 3-hydroxyacyl-[acyl-carrier-protein] dehydratase (n-C18:1) (3HAD181), EC 4.2.1.61
   (R)-3-hydroxy-cis-vacc-11-enoyl-[acyl-carrier protein] => H2O + Trans-3-cis-11-vacceoyl-[acyl-carrier protein]  (cytosol)
   Genes: WP_017322845.1

41. Enoyl-[acyl-carrier-protein] reductase (NADPH) (n-C18:1) (EAR181y), EC 1.3.1.10
   H+ + NADPH + Trans-3-cis-11-vacceoyl-[acyl-carrier protein] => NADP+ + Cis-octadec-11-enoyl-[acyl-carrier protein] (n-C18:1)  (cytosol)
   Genes: WP_017321410.1

42. Acyl-[acyl-carrier-protein] synthetase  (n-C16:0) (AACPS3), EC 6.2.1.20
   Acyl carrier protein + ATP + Hexadecanoate (n-C16:0) => AMP + Palmitoyl-ACP (n-C16:0ACP) + Diphosphate  (cytosol)
   Genes: WP_038315668.1

43. Acyl-[acyl-carrier-protein] synthetase  (n-C16:1) (AACPS4)
   Acyl carrier protein + ATP + Hexadecenoate (n-C16:1) => AMP + Cis-hexadec-9-enoyl-[acyl-carrier protein] (n-C16:1) + Diphosphate  (cytosol)
   Genes: WP_038315668.1

44. Acyl-[acyl-carrier-protein] synthetase  (n-C18:1) (AACPS5)
   Acyl carrier protein + ATP + Octadecenoate (n-C18:1) => AMP + Cis-octadec-11-enoyl-[acyl-carrier protein] (n-C18:1) + Diphosphate  (cytosol)
   Genes: WP_038315668.1

45. Acyl-[acyl-carrier-protein] synthetase  (n-C18:0) (AACPS6), EC 6.2.1.20
   Acyl carrier protein + ATP + Octadecanoate (n-C18:0) => AMP + Octadecanoyl-ACP (n-C18:0ACP) + Diphosphate  (cytosol)
   Genes: WP_038315668.1

46. Acyl-[acyl-carrier-protein] synthetase  (n-C12:0) (AACPS7), EC 6.2.1.
   Acyl carrier protein + ATP + Dodecanoate (n-C12:0) => AMP + Dodecanoyl-ACP (n-C12:0ACP) + Diphosphate  (cytosol)
   Genes: WP_038315668.1

47. Acyl-[acyl-carrier-protein] synthetase  (n-C10:0) (AACPS8), EC 6.2.1.20
   Acyl carrier protein + ATP + Decanoate (n-C10:0) => AMP + Decanoyl-ACP (n-C10:0ACP) + Diphosphate  (cytosol)
   Genes: WP_038315668.1

48. Acyl-[acyl-carrier-protein] synthetase  (n-C8:0) (AACPS9), EC 6.2.1.
   Acyl carrier protein + ATP + Octanoate (n-C8:0) => AMP + Octanoyl-ACP (n-C8:0ACP) + Diphosphate  (cytosol)
   Genes: WP_038315668.1

49. Fatty-acyl-ACP hydrolase (FA80ACPHi), EC 3.1.2.21
   H2O + Octanoyl-ACP (n-C8:0ACP) => Acyl carrier protein + H+ + Octanoate (n-C8:0)  (cytosol)

50. Trans-2-decenoyl-ACP isomerase (T2DECAI)
   Trans-Dec-2-enoyl-[acyl-carrier protein] <=> Cis-dec-3-enoyl-[acyl-carrier protein] (n-C10:1)  (cytosol)

51. 3-oxoacyl-[acyl-carrier-protein] synthase (n-C12:1) (3OAS121), EC 2.3.1.41
   Cis-dec-3-enoyl-[acyl-carrier protein] (n-C10:1) + H+ + Malonyl-[acyl-carrier protein] => 3-oxo-cis-dodec-5-enoyl-[acyl-carrier protein] + Acyl carrier protein + CO2  (cytosol)
   Genes: WP_017319976.1 or WP_017320928.1 or WP_017322864.1

52. 3-oxoacyl-[acyl-carrier-protein] reductase (n-C12:1) (3OAR121), EC 1.1.1.100
   3-oxo-cis-dodec-5-enoyl-[acyl-carrier protein] + H+ + NADPH => (R)-3-hydroxy-cis-dodec-5-enoyl-[acyl-carrier protein] + NADP+  (cytosol)
   Genes: WP_017319488.1 or WP_017323228.1 or WP_017323827.1 or WP_017323830.1

53. 3-hydroxyacyl-[acyl-carrier-protein] dehydratase (n-C12:1) (3HAD121), EC 4.2.1.61
   (R)-3-hydroxy-cis-dodec-5-enoyl-[acyl-carrier protein] => H2O + Trans-3-cis-5-dodecenoyl-[acyl-carrier protein]  (cytosol)
   Genes: WP_017322845.1

54. Enoyl-[acyl-carrier-protein] reductase (NADPH) (n-C12:1) (EAR121y), EC 1.3.1.10
   H+ + NADPH + Trans-3-cis-5-dodecenoyl-[acyl-carrier protein] => Cis-dodec-5-enoyl-[acyl-carrier protein] (n-C12:1) + NADP+  (cytosol)
   Genes: WP_017321410.1

55. 3-oxoacyl-[acyl-carrier-protein] synthase (n-C14:1) (3OAS141), EC 2.3.1.41
   Cis-dodec-5-enoyl-[acyl-carrier protein] (n-C12:1) + H+ + Malonyl-[acyl-carrier protein] => 3-oxo-cis-myristol-7-eoyl-[acyl-carrier protein] + Acyl carrier protein + CO2  (cytosol)
   Genes: WP_017319976.1 or WP_017320928.1 or WP_017322864.1

56. 3-oxoacyl-[acyl-carrier-protein] reductase (n-C14:1) (3OAR141), EC 1.1.1.100
   3-oxo-cis-myristol-7-eoyl-[acyl-carrier protein] + H+ + NADPH => (R)-3-hydroxy-cis-myristol-7-eoyl-[acyl-carrier protein] + NADP+  (cytosol)
   Genes: WP_017319488.1 or WP_017323228.1 or WP_017323827.1 or WP_017323830.1

57. 3-hydroxyacyl-[acyl-carrier-protein] dehydratase (n-C14:1) (3HAD141), EC 4.2.1.61
   (R)-3-hydroxy-cis-myristol-7-eoyl-[acyl-carrier protein] => H2O + Trans-3-cis-7-myristoleoyl-[acyl-carrier protein]  (cytosol)
   Genes: WP_017322845.1

58. Enoyl-[acyl-carrier-protein] reductase (NADPH) (n-C14:1) (EAR141y), EC 1.3.1.10
   H+ + NADPH + Trans-3-cis-7-myristoleoyl-[acyl-carrier protein] => NADP+ + Cis-tetradec-7-enoyl-[acyl-carrier protein] (n-C14:1)  (cytosol)
   Genes: WP_017321410.1

59. D-alanine-D-alanine ligase (reversible) (ALAALAr), EC 6.3.2.4
   2 D-Alanine + ATP <=> ADP + D-Alanyl-D-alanine + H+ + Phosphate  (cytosol)
   Genes: WP_017323458.1

60. UDP-N-acetylmuramoyl-L-alanyl-D-glutamyl-meso-2,6-diaminopimeloyl-D-alanyl-D-alanine synthetase (UGMDDS), EC 6.3.2.10
   D-Alanyl-D-alanine + ATP + UDP-N-acetylmuramoyl-L-alanyl-D-gamma-glutamyl-meso-2,6-diaminopimelate => ADP + H+ + Phosphate + UDP-N-acetylmuramoyl-L-alanyl-D-glutamyl-meso-2,6-diaminopimeloyl-D-alanyl-D-alanine  (cytosol)
   Genes: WP_017323782.1

61. Phospho-N-acetylmuramoyl-pentapeptide-transferase (meso-2,6-diaminopimelate) (PAPPT3), EC 2.7.8.13
   Undecaprenyl phosphate + UDP-N-acetylmuramoyl-L-alanyl-D-glutamyl-meso-2,6-diaminopimeloyl-D-alanyl-D-alanine => Undecaprenyl-diphospho-N-acetylmuramoyl-L-alanyl-D-glutamyl-meso-2,6-diaminopimeloyl-D-alanyl-D-alanine + UMP  (cytosol)
   Genes: WP_017322018.1

62. UDP-N-acetylglucosamine-N-acetylmuramyl-(pentapeptide)pyrophosphoryl-undecaprenol N-acetylglucosamine transferase (UAGPT3), EC 2.4.1.227
   UDP-N-acetyl-D-glucosamine + Undecaprenyl-diphospho-N-acetylmuramoyl-L-alanyl-D-glutamyl-meso-2,6-diaminopimeloyl-D-alanyl-D-alanine => H+ + Undecaprenyl-diphospho-N-acetylmuramoyl-(N-acetylglucosamine)-L-ala-D-glu-meso-2,6-diaminopimeloyl-D-ala-D-ala + UDP  (cytosol)
   Genes: WP_017322672.1

63. Ethanolamine ammonia-lyase (ETHAAL), EC 4.3.1.7
   Ethanolamine => Acetaldehyde + Ammonium  (cytosol)

64. Fatty-acid-CoA thioesterase (decanoate) (FACOAE100), EC 3.1.2.2
   Decanoyl-CoA (n-C10:0CoA) + H2O => CoA + Decanoate (n-C10:0) + H+  (cytosol)

65. Fatty-acid-CoA thioesterase (hexadecanoate) (FACOAE160), EC 3.1.2.22
   H2O + Palmitoyl-CoA (n-C16:0CoA) => CoA + H+ + Hexadecanoate (n-C16:0)  (cytosol)

66. Fatty-acid-CoA ligase (dodecanoate transport via vectoral Co-A coupling) (FACOAL120t2pp)
   ATP [cytosol] + CoA [cytosol] + Dodecanoate (n-C12:0) [periplasm] + H+ [periplasm] => AMP [cytosol] + Dodecanoyl-CoA (n-C12:0CoA) [cytosol] + H+ [cytosol] + Diphosphate [cytosol]

67. Fatty-acid-CoA ligase (tetradecenoate transport via vectoral Co-A coupling) (FACOAL141t2pp)
   ATP [cytosol] + CoA [cytosol] + H+ [periplasm] + Tetradecenoate (n-C14:1) [periplasm] => AMP [cytosol] + H+ [cytosol] + Diphosphate [cytosol] + Tetradecenoyl-CoA (n-C14:1CoA) [cytosol]

68. Fatty-acid-CoA thioesterase (tetradecenoate) (FACOAE141)
   H2O + Tetradecenoyl-CoA (n-C14:1CoA) => CoA + H+ + Tetradecenoate (n-C14:1)  (cytosol)

69. Fatty-acid-CoA ligase (hexadecenoate transport via vectoral Co-A coupling) (FACOAL161t2pp)
   ATP [cytosol] + CoA [cytosol] + H+ [periplasm] + Hexadecenoate (n-C16:1) [periplasm] => AMP [cytosol] + H+ [cytosol] + Hexadecenoyl-CoA (n-C16:1CoA) [cytosol] + Diphosphate [cytosol]

70. Fatty-acid-CoA thioesterase (hexadecenoate) (FACOAE161)
   H2O + Hexadecenoyl-CoA (n-C16:1CoA) => CoA + H+ + Hexadecenoate (n-C16:1)  (cytosol)

71. Glucosamine-1-phosphate N-acetyltransferase (G1PACT), EC 2.3.1.157
   Acetyl-CoA + D-Glucosamine 1-phosphate => N-Acetyl-D-glucosamine 1-phosphate + CoA + H+  (cytosol)
   Genes: WP_017323667.1

72. UDP-N-acetylglucosamine diphosphorylase (UAGDP), EC 2.7.7.23
   N-Acetyl-D-glucosamine 1-phosphate + H+ + UTP => Diphosphate + UDP-N-acetyl-D-glucosamine  (cytosol)
   Genes: WP_017323667.1

73. UDP-N-acetylglucosamine 1-carboxyvinyltransferase (UAGCVT), EC 2.5.1.7
   Phosphoenolpyruvate + UDP-N-acetyl-D-glucosamine => Phosphate + UDP-N-acetyl-3-O-(1-carboxyvinyl)-D-glucosamine  (cytosol)
   Genes: WP_017323801.1

74. UDP-N-acetylenolpyruvoylglucosamine reductase (UAPGR), EC 1.3.1.98
   H+ + NADPH + UDP-N-acetyl-3-O-(1-carboxyvinyl)-D-glucosamine => NADP+ + UDP-N-acetylmuramate  (cytosol)
   Genes: WP_017320831.1

75. UDP-N-acetylmuramoyl-L-alanine synthetase (UAMAS), EC 6.3.2.8
   L-Alanine + ATP + UDP-N-acetylmuramate => ADP + H+ + Phosphate + UDP-N-acetylmuramoyl-L-alanine  (cytosol)
   Genes: WP_017320832.1

76. UDP-N-acetylmuramoyl-L-alanyl-D-glutamate synthetase (UAMAGS), EC 6.3.2.9
   ATP + D-Glutamate + UDP-N-acetylmuramoyl-L-alanine => ADP + H+ + Phosphate + UDP-N-acetylmuramoyl-L-alanyl-D-glutamate  (cytosol)
   Genes: WP_017322295.1

77. UDP-N-acetylmuramoyl-L-alanyl-D-glutamyl-meso-2,6-diaminopimelate synthetase (UAAGDS), EC 6.3.2.13
   Meso-2,6-Diaminoheptanedioate + ATP + UDP-N-acetylmuramoyl-L-alanyl-D-glutamate => ADP + H+ + Phosphate + UDP-N-acetylmuramoyl-L-alanyl-D-gamma-glutamyl-meso-2,6-diaminopimelate  (cytosol)
   Genes: WP_017320363.1 or WP_017321965.1

78. Alpha-D-glucose cytidylyltransferase (G1PCTYT), EC 2.7.7.33
   CTP + D-Glucose 1-phosphate + H+ <=> Diphosphate + CDP-glucose  (cytosol)
   Genes: WP_017323564.1

79. CDP glucose 4 6 dehydratase (CDPGLC46DH), EC 4.2.1.45
   CDP-glucose => H2O + CDP-4-dehydro-6-deoxy-D-glucose  (cytosol)

80. CDP 4 dehydro 6 deoxyglucose reductase (CDP4D6DGLCRx)
   H+ + NADH + CDP-4-dehydro-6-deoxy-D-glucose => H2O + NAD+ + CDP-4-dehydro-3-6-dideoxy-D-glucose  (cytosol)

81. CDP abequose synthase (CDPABEQS)
   H+ + NADH + CDP-4-dehydro-3-6-dideoxy-D-glucose => NAD+ + CDP-abequose  (cytosol)

82. Abequosyl transferase (UDCPAT)
   CDP-abequose + Undecaprenyl diphosphate galactose-rhamnose-mannose => CDP + H+ + Undecaprenyl diphosphate galactose-rhamnose-mannose-abequose  (cytosol)

83. O-antigen Acetyl-Transferase (OACT)
   Acetyl-CoA + Undecaprenyl diphosphate galactose-rhamnose-mannose-abequose => CoA + Undecaprenyl diphosphate galactose-rhamnose-mannose-abequose-acetyl  (cytosol)

84. Glucose-1-phosphate thymidylyltransferase (G1PTT), EC 2.7.7.24
   DTTP + D-Glucose 1-phosphate + H+ => DTDPglucose + Diphosphate  (cytosol)
   Genes: WP_017323564.1 or WP_026101588.1

85. DTDPglucose 4,6-dehydratase (TDPGDH), EC 4.2.1.46
   DTDPglucose => DTDP-4-dehydro-6-deoxy-D-glucose + H2O  (cytosol)
   Genes: WP_017320094.1 or WP_017321687.1

86. DTDP-4-dehydrorhamnose 3,5-epimerase (TDPDRE), EC 5.1.3.13
   DTDP-4-dehydro-6-deoxy-D-glucose => DTDP-4-dehydro-6-deoxy-L-mannose  (cytosol)
   Genes: WP_017321557.1 or WP_026101788.1

87. DTDP-4-dehydrorhamnose reductase (TDPDRR), EC 1.1.1.133
   DTDP-4-dehydro-6-deoxy-L-mannose + H+ + NADPH => DTDP-L-rhamnose + NADP+  (cytosol)
   Genes: WP_017321556.1

88. Rhamnosyl transferase (UDCPRT)
   DTDP-L-rhamnose + Undecaprenyl diphosphate galactose => DTDP + H+ + Undecaprenyl diphosphate galactose-rhamnose  (cytosol)

89. Mannosyl transferase (UDCPMT)
   GDP-D-mannose + Undecaprenyl diphosphate galactose-rhamnose => GDP + H+ + Undecaprenyl diphosphate galactose-rhamnose-mannose  (cytosol)

90. UTP-glucose-1-phosphate uridylyltransferase (irreversible) (GALUi), EC 2.7.7.9
   D-Glucose 1-phosphate + H+ + UTP => Diphosphate + UDPglucose  (cytosol)
   Genes: WP_017320280.1 or WP_017321555.1

91. UDPglucose 6-dehydrogenase (UDPGD), EC 1.1.1.22
   H2O + 2 NAD+ + UDPglucose => 3 H+ + 2 NADH + UDP-D-glucuronate  (cytosol)
   Genes: WP_017321377.1

92. Glutamine-fructose-6-phosphate transaminase (GF6PTA), EC 2.6.1.16
   D-Fructose 6-phosphate + L-Glutamine => D-Glucosamine 6-phosphate + L-Glutamate  (cytosol)
   Genes: WP_026101610.1

93. Phosphoglucosamine mutase (PGAMT), EC 5.4.2.10
   D-Glucosamine 1-phosphate <=> D-Glucosamine 6-phosphate  (cytosol)
   Genes: WP_017323796.1

94. Glutamate racemase (GLUR), EC 5.1.1.3
   D-Glutamate <=> L-Glutamate  (cytosol)
   Genes: WP_017320648.1

95. Myo-inositol 1-phosphatase (MI1PP), EC 3.1.3.25
   H2O + 1D-myo-Inositol 1-phosphate => Myo-Inositol + Phosphate  (cytosol)
   Genes: WP_017323604.1

96. Undecaprenyl-diphosphatase (UDCPDP)
   H2O + Undecaprenyl diphosphate => H+ + Phosphate + Undecaprenyl phosphate  (cytosol)
   Genes: WP_026101318.1

97. Undecaprenol-phosphate galactosephosphotransferase (UDCPGT)
   2 H+ + Undecaprenyl phosphate + UDPgalactose => UMP + Undecaprenyl diphosphate galactose  (cytosol)

98. GDP-mannose phyrophosphatase (GDPMNP), EC 3.6.1.21
   GDP-D-mannose + H2O => GMP + 2 H+ + D-Mannose 1-phosphate  (cytosol)

99. Mannose-1-phosphate guanylyltransferase (GDP) (MAN1PT2), EC 2.7.7.22
   GDP + H+ + D-Mannose 1-phosphate => GDP-D-mannose + Phosphate  (cytosol)
   Genes: WP_017323792.1 or WP_026101405.1